Pathway: Taurine and hypotaurine metabolism - Gloeobacter violaceus
KEGG pathway gvi00430
Organism: Gloeobacter violaceus (Prokaryotes > Bacteria > Cyanobacteriota > Gloeobacter)
Projected from a reference pathway through KEGG orthologs, so not all of it need apply to this organism.
Class: Metabolism > Metabolism of other amino acids

Reactions
* Acetyl phosphate <=> Acetate. ATP + Acetate <=> ADP + Acetyl phosphate (R00315, EC 2.7.2.1). Catalysed by acetate kinase: glr1000.
* Taurine => 5-L-Glutamyl-taurine. (5-L-Glutamyl)-peptide + Taurine <=> Peptide + 5-L-Glutamyl-taurine (R01687, EC 2.3.2.2). Catalysed by gamma-glutamyltranspeptidase / glutathione hydrolase: ORF_ID:gll0680 (gll0680), ggt (gll3004), ggt (glr2359).
* L-Alanine <=> Pyruvate. L-Alanine + NAD+ + H2O <=> Pyruvate + Ammonia + NADH + H+ (R00396, EC 1.4.1.1). Catalysed by alanine dehydrogenase: glr3969.
